# Folate biosynthesis - Caldicellulosiruptor saccharolyticus
KEGG pathway csc00790
Organism: Caldicellulosiruptor saccharolyticus (Prokaryotes > Bacteria > other Bacillota > Caldicellulosiruptor)
Projected from a reference pathway through KEGG orthologs, so not all of it need apply to this organism.
Class: Metabolism > Metabolism of cofactors and vitamins

PreQ1 biosynthesis, GTP => 7-Aminomethyl-7-deazaguanine (module M00988, complete in this genome):
1) GTP => Formamidopyrimidine nucleoside triphosphate. GTP + H2O <=> Formamidopyrimidine nucleoside triphosphate (R00428, EC 3.5.4.16). Catalysed by GTP cyclohydrolase IB: Csac_0211.
2) Formamidopyrimidine nucleoside triphosphate => 2,5-Diaminopyrimidine nucleoside triphosphate. Formamidopyrimidine nucleoside triphosphate + H2O <=> 2,5-Diaminopyrimidine nucleoside triphosphate + Formate (R05046, EC 3.5.4.16). Catalysed by GTP cyclohydrolase IB: Csac_0211.
3) 2,5-Diaminopyrimidine nucleoside triphosphate <=> 2,5-Diamino-6-(5'-triphosphoryl-3',4'-trihydroxy-2'-oxopentyl)-amino-4-oxopyrimidine (R05048, EC 3.5.4.16). Catalysed by GTP cyclohydrolase IB: Csac_0211.
4) 2,5-Diamino-6-(5'-triphosphoryl-3',4'-trihydroxy-2'-oxopentyl)-amino-4-oxopyrimidine => 7,8-Dihydroneopterin 3'-triphosphate. 7,8-Dihydroneopterin 3'-triphosphate + H2O <=> 2,5-Diamino-6-(5'-triphosphoryl-3',4'-trihydroxy-2'-oxopentyl)-amino-4-oxopyrimidine (R04639, EC 3.5.4.16). Catalysed by GTP cyclohydrolase IB: Csac_0211.
5) 7,8-Dihydroneopterin 3'-triphosphate => 6-Carboxy-5,6,7,8-tetrahydropterin. 7,8-Dihydroneopterin 3'-triphosphate + H2O <=> 6-Carboxy-5,6,7,8-tetrahydropterin + Acetaldehyde + Triphosphate (R09959, EC 4.1.2.50). Catalysed by 6-pyruvoyltetrahydropterin/6-carboxytetrahydropterin synthase: Csac_0210.
6) 6-Carboxy-5,6,7,8-tetrahydropterin => 7-Carboxy-7-carbaguanine. 6-Carboxy-5,6,7,8-tetrahydropterin <=> 7-Carboxy-7-carbaguanine + Ammonia (R10002, EC 4.3.99.3). Catalysed by 7-carboxy-7-deazaguanine synthase: Csac_0105.
7) 7-Carboxy-7-carbaguanine => 7-Cyano-7-carbaguanine. 2 ATP + Ammonia + 7-Carboxy-7-carbaguanine <=> 2 AMP + 2 Diphosphate + 7-Cyano-7-carbaguanine (R09978, EC 6.3.4.20). Catalysed by 7-cyano-7-deazaguanine synthase: Csac_0100.
8) 7-Cyano-7-carbaguanine => 7-Aminomethyl-7-carbaguanine. 7-Aminomethyl-7-carbaguanine + 2 NADP+ <=> 7-Cyano-7-carbaguanine + 2 NADPH + 2 H+ (R07605, EC 1.7.1.13). Catalysed by 7-cyano-7-deazaguanine reductase: Csac_0496.

Tetrahydrofolate biosynthesis, GTP => THF (module M00126, partly present):
1) GTP => Formamidopyrimidine nucleoside triphosphate. Reaction R00428 (Csac_0211), as in step 1 of module M00988.
2) Formamidopyrimidine nucleoside triphosphate => 2,5-Diaminopyrimidine nucleoside triphosphate. Reaction R05046 (Csac_0211), as in step 2 of module M00988.
3) 2,5-Diaminopyrimidine nucleoside triphosphate => 2,5-Diamino-6-(5'-triphosphoryl-3',4'-trihydroxy-2'-oxopentyl)-amino-4-oxopyrimidine. Reaction R05048 (Csac_0211), as in step 3 of module M00988.
4) 2,5-Diamino-6-(5'-triphosphoryl-3',4'-trihydroxy-2'-oxopentyl)-amino-4-oxopyrimidine => 7,8-Dihydroneopterin 3'-triphosphate. Reaction R04639 (Csac_0211), as in step 4 of module M00988.
5) 7,8-Dihydroneopterin 3'-triphosphate => Dihydroneopterin phosphate. Reaction R04638. No gene is listed for this step.
6) Dihydroneopterin phosphate => 7,8-Dihydroneopterin. Reaction R04621. No gene is listed for this step.
Alternative to steps 5-6: 7,8-Dihydroneopterin 3'-triphosphate => 7,8-Dihydroneopterin. 7,8-Dihydroneopterin 3'-triphosphate + 3 H2O <=> 7,8-Dihydroneopterin + 3 Orthophosphate (R04620, EC 3.1.3.1). Catalysed by alkaline phosphatase: Csac_2767.
7) 7,8-Dihydroneopterin => 6-(Hydroxymethyl)-7,8-dihydropterin. Reaction R03504. No gene is listed for this step.
8) 6-(Hydroxymethyl)-7,8-dihydropterin => 6-Hydroxymethyl-7,8-dihydropterin diphosphate. ATP + 6-(Hydroxymethyl)-7,8-dihydropterin <=> AMP + 6-Hydroxymethyl-7,8-dihydropterin diphosphate (R03503, EC 2.7.6.3). Catalysed by 2-amino-4-hydroxy-6-hydroxymethyldihydropteridine diphosphokinase: Csac_0112.
9) From the product of step 7: 6-(Hydroxymethyl)-7,8-dihydropterin => Dihydropteroate. 6-(Hydroxymethyl)-7,8-dihydropterin + 4-Aminobenzoate <=> Dihydropteroate + H2O (R03066, EC 2.5.1.15). Catalysed by dihydropteroate synthase: Csac_0110.
10) From the product of step 8: 6-Hydroxymethyl-7,8-dihydropterin diphosphate => Dihydropteroate. 6-Hydroxymethyl-7,8-dihydropterin diphosphate + 4-Aminobenzoate <=> Diphosphate + Dihydropteroate (R03067, EC 2.5.1.15). Catalysed by dihydropteroate synthase: Csac_0110.
11) Dihydropteroate => Dihydrofolate. ATP + Dihydropteroate + L-Glutamate <=> ADP + Orthophosphate + Dihydrofolate (R02237, EC 6.3.2.12, 6.3.2.17). Catalysed by dihydrofolate synthase / folylpolyglutamate synthase: Csac_2037.
12) Dihydrofolate <=> Tetrahydrofolate. Reaction R00936 or R00939. No gene is listed for this step.

Molybdenum cofactor biosynthesis, GTP => molybdenum cofactor (module M00880, partly present):
1) GTP => (8S)-3',8-Cyclo-7,8-dihydroguanosine 5'-triphosphate. GTP + S-Adenosyl-L-methionine + Reduced acceptor <=> (8S)-3',8-Cyclo-7,8-dihydroguanosine 5'-triphosphate + 5'-Deoxyadenosine + L-Methionine + Acceptor (R09394, EC 4.1.99.22). Catalysed by GTP 3',8-cyclase: Csac_0977.
2) (8S)-3',8-Cyclo-7,8-dihydroguanosine 5'-triphosphate => Precursor Z. (8S)-3',8-Cyclo-7,8-dihydroguanosine 5'-triphosphate + H2O <=> Precursor Z + Diphosphate (R11372, EC 4.6.1.17). Catalysed by cyclic pyranopterin monophosphate synthase: Csac_0978.
3) Precursor Z => Molybdopterin. Reaction R09395. No gene is listed for this step.
4) Molybdopterin => Adenylated molybdopterin. ATP + Molybdopterin <=> Diphosphate + Adenylated molybdopterin (R09726, EC 2.7.7.75). Catalysed by molybdopterin adenylyltransferase: Csac_0979.
5) Adenylated molybdopterin => Molybdoenzyme molybdenum cofactor. Adenylated molybdopterin + Molybdate <=> Molybdoenzyme molybdenum cofactor + AMP + H2O (R09735, EC 2.10.1.1). Catalysed by molybdopterin molybdotransferase: Csac_0975, Csac_0976.

Further reactions:
GTP => 2,5-Diamino-6-(5-phospho-D-ribosylamino)pyrimidin-4(3H)-one. GTP + 4 H2O <=> Formate + 2,5-Diamino-6-(5-phospho-D-ribosylamino)pyrimidin-4(3H)-one + 2 Orthophosphate (R00425, EC 3.5.4.25). Catalysed by 3,4-dihydroxy 2-butanone 4-phosphate synthase / GTP cyclohydrolase II: Csac_0792.
7,8-Dihydroneopterin 3'-triphosphate => 6-Pyruvoyltetrahydropterin. 7,8-Dihydroneopterin 3'-triphosphate <=> 6-Pyruvoyltetrahydropterin + Triphosphate (R04286, EC 4.2.3.12). Catalysed by 6-pyruvoyltetrahydropterin/6-carboxytetrahydropterin synthase: Csac_0210.
4-(beta-D-Ribofuranosyl)aniline 5'-phosphate + 6-Hydroxymethyl-7,8-dihydropterin diphosphate => N-[(7,8-Dihydropterin-6-yl)methyl]-4-(beta-D-ribofuranosyl)aniline 5'-phosphate. 6-Hydroxymethyl-7,8-dihydropterin diphosphate + 4-(beta-D-Ribofuranosyl)aniline 5'-phosphate <=> N-[(7,8-Dihydropterin-6-yl)methyl]-4-(beta-D-ribofuranosyl)aniline 5'-phosphate + Diphosphate (R10339, EC 2.5.1.105). Catalysed by 7,8-dihydropterin-6-yl-methyl-4-(beta-D-ribofuranosyl)aminobenzene 5'-phosphate synthase: Csac_1140.
Tetrahydrofolate <=> THF-L-glutamate. ATP + Tetrahydrofolate + L-Glutamate <=> ADP + Orthophosphate + THF-L-glutamate (R00942, EC 6.3.2.17). Catalysed by dihydrofolate synthase / folylpolyglutamate synthase: Csac_2037.
Molybdoenzyme molybdenum cofactor => Guanylyl molybdenum cofactor. Molybdoenzyme molybdenum cofactor + GTP <=> Guanylyl molybdenum cofactor + Diphosphate (R11581, EC 2.7.7.77). Catalysed by molybdenum cofactor guanylyltransferase: Csac_1781.
Chorismate => 4-Amino-4-deoxychorismate. Chorismate + L-Glutamine <=> 4-Amino-4-deoxychorismate + L-Glutamate (R01716, EC 2.6.1.85). Catalysed by para-aminobenzoate synthetase component II: Csac_0728; para-aminobenzoate synthetase component I: Csac_0729.
4-Amino-4-deoxychorismate => 4-Aminobenzoate. 4-Amino-4-deoxychorismate <=> 4-Aminobenzoate + Pyruvate (R05553, EC 4.1.3.38). Catalysed by 4-amino-4-deoxychorismate lyase: Csac_0730.
THF-polyglutamate <=> THF-polyglutamate. ATP + THF-polyglutamate(n) + L-Glutamate <=> ADP + Orthophosphate + THF-polyglutamate(n+1) (R04241, EC 6.3.2.17). Catalysed by dihydrofolate synthase / folylpolyglutamate synthase: Csac_2037.

Modules complete in this genome:
PreQ1 biosynthesis, GTP => 7-Aminomethyl-7-deazaguanine (M00988)
